One subsystem of EMBL GEMs Rhizobium larrymoorei ATCC 51759, a genome-scale metabolic model of Rhizobium larrymoorei ATCC 51759: 3 reactions and 3 genes.
The model file names no subsystems; reactions are grouped by the subsystem or pathway that their identifiers have in BiGG, VMH, KEGG or MetaCyc, so a group may be only a fragment of its pathway.

reaction | equation | compartment | EC | gene rule | PMID
HSDx | L-Homoserine + NAD+ <-> L-Aspartate 4-semialdehyde + H+ + NADH | cytosol | 1.1.1.3 | WP_027675800.1 | -
L-allo-Threonine Aldolase | L-Allo-threonine -> Acetaldehyde + Glycine | cytosol | 4.1.2.5 | WP_027675565.1 or WP_027676182.1 | -
Threonine aldolase | L-Threonine -> Acetaldehyde + Glycine | cytosol | 4.1.2.5 | WP_027675565.1 or WP_027676182.1 | -

Genes: WP_027675800.1, WP_027675565.1, WP_027676182.1

Subsystem: Glycine, serine, alanine, and threonine metabolism